MapMan bin: RNA biosynthesis > transcriptional regulation > AP2/ERF  transcription factor superfamily > transcription factor (ERF)
Species: Erigeron canadensis
Database: MapMan bin assignment (PLAZA 5.0)
Identifier: 15.5.7.1
Parent bin: RNA biosynthesis > transcriptional regulation > AP2/ERF  transcription factor superfamily

Genes assigned to this bin (84):
ECA247G2588, ECA232G1994, ECA240G1096, ECA240G2831, ECA233G3645, ECA233G3699, ECA233G4667, ECA234G3568, ECA236G0745, ECA232G2325, ECA248G0153, ECA240G4527, ECA234G0554, ECA240G1566, ECA232G0403, ECA232G1090, ECA247G0748, ECA233G3537, ECA247G1047, ECA247G3625, ECA236G2525, ECA233G1126, ECA246G0980, ECA246G0585, ECA246G4893,
ECA236G0966, ECA240G3903, ECA232G0792, ECA248G1489, ECA232G1064, ECA236G5041, ECA238G2425, ECA233G3062, ECA233G4855, ECA238G3660, ECA238G3609, ECA238G1093, ECA246G1887, ECA233G2743, ECA233G3595, ECA236G0660, ECA238G3561, ECA234G3689, ECA234G2366, ECA236G3019, ECA240G2958, ECA233G0082, ECA240G4254, ECA248G3965, ECA234G3271,
ECA247G0898, ECA236G2596, ECA248G1963, ECA238G2529, ECA234G1852, ECA246G1557, ECA236G1177, ECA232G0934, ECA233G5553, ECA240G4792, ECA248G3557, ECA240G4113, ECA236G1352, ECA246G1221, ECA232G0570, ECA234G1669, ECA232G4054, ECA234G4836, ECA234G0409, ECA232G4874, ECA234G3210, ECA238G4777, ECA232G0379, ECA233G0051, ECA238G1879,
ECA238G1853, ECA234G2764, ECA233G1989, ECA238G2165, ECA233G1236, ECA234G0927, ECA246G4050, ECA248G0993, ECA236G1351
